# C5-Branched dibasic acid metabolism - Marinilongibacter aquaticus
KEGG pathway maqa00660
Organism: Marinilongibacter aquaticus (Prokaryotes > Bacteria > Bacteroidota > Marinilongibacter)
Projected from a reference pathway through KEGG orthologs, so not all of it need apply to this organism.
Only part of this genome's gene assignments is listed here.
Class: Metabolism > Carbohydrate metabolism

Isoleucine biosynthesis, pyruvate => 2-oxobutanoate (module M00535, complete in this genome):
1. Pyruvate => (R)-2-Methylmalate. Acetyl-CoA + Pyruvate + H2O <=> (R)-2-Methylmalate + CoA (R07399, EC 2.3.3.21). Catalysed by (R)-citramalate synthase: LAG90_11295.
2. (R)-2-Methylmalate <=> 2-Methylmaleate. (R)-2-Methylmalate <=> 2-Methylmaleate + H2O (R03896, EC 4.2.1.35). Catalysed by 3-isopropylmalate/(R)-2-methylmalate dehydratase large subunit: leuC (LAG90_11285); 3-isopropylmalate/(R)-2-methylmalate dehydratase small subunit: leuD (LAG90_11290).
3. 2-Methylmaleate <=> D-erythro-3-Methylmalate. 2-Methylmaleate + H2O <=> D-erythro-3-Methylmalate (R03898, EC 4.2.1.35). Catalysed by 3-isopropylmalate/(R)-2-methylmalate dehydratase large subunit: leuC; 3-isopropylmalate/(R)-2-methylmalate dehydratase small subunit: leuD.
4. D-erythro-3-Methylmalate <=> 2-Oxobutanoate. 2-Oxobutanoate + CO2 + NADH + H+ <=> D-erythro-3-Methylmalate + NAD+ (R00994, EC 1.1.1.85). Catalysed by 3-isopropylmalate dehydrogenase: leuB (LAG90_11300).

Further reactions:
- Pyruvate => (S)-2-Acetolactate. (S)-2-Acetolactate + CO2 <=> 2 Pyruvate (R00226, EC 2.2.1.6). Catalysed by acetolactate synthase I/II/III large subunit: ilvB (LAG90_12795); acetolactate synthase I/III small subunit: ilvN (LAG90_12800).
- Itaconate <=> Itaconyl-CoA. ATP + Itaconate + CoA <=> ADP + Orthophosphate + Itaconyl-CoA (R02404, EC 6.2.1.5). Catalysed by succinyl-CoA synthetase alpha subunit: sucD (LAG90_06465); succinyl-CoA synthetase beta subunit: sucC (LAG90_01740).

Modules complete in this genome:
- Isoleucine biosynthesis, pyruvate => 2-oxobutanoate (M00535)
